Organism: Vreelandella sedimenti. Proteins placed by automatic annotation (unreviewed entries).

Member: UDP-glucose 4-epimerase (EC 5.1.3.2). Genes: galE (HZU72_18255, A0A7Z0NAB5)
  UDP-alpha-D-glucose = UDP-alpha-D-galactose [RHEA:22168]

Pathway: galactose metabolism (carbohydrate metabolism) in Vreelandella sedimenti.
